Organism: Hericium alpestre. Proteins placed by automatic annotation (unreviewed entries).

Other members. Genes: EWM64_g5713 (A0A4Y9ZVV4)

Pathway: ergosterol biosynthesis (steroid metabolism) in Hericium alpestre.
